Organism: Cobetia marina JCM 21022, genome GCF_001720485.1 (Gammaproteobacteria); 4 of 4 orthologous groups of one pathway present.

- ProB, Glutamate 5-kinase (COG0263; EC 2.7.2.11): BFX80_RS00885 (WP_077373512.1, 376 aa)
- ProA, Gamma-glutamyl phosphate reductase (COG0014; EC 1.2.1.41): BFX80_RS13365 (WP_084209162.1, 427 aa)
- ProC, Pyrroline-5-carboxylate reductase (COG0345; EC 1.5.1.2): BFX80_RS13580 (WP_077371804.1, 285 aa), BFX80_RS16670 (WP_084209472.1, 280 aa)
- OCDMu, Ornithine cyclodeaminase (COG2423; EC 4.3.1.12): BFX80_RS03810 (WP_240499663.1, 329 aa)

Pathway or system: Proline biosynthesis.
